Thiamine diphosphate biosynthesis in Halomonas chromatireducens

Class: Cofactor biosynthesis. Proteins placed by automatic annotation (unreviewed entries).

Sub-pathway: thiamine phosphate from 4-amino-2-methyl-5-diphosphomethylpyrimidine and 4-methyl-5-(2-phosphoethyl)-thiazole
Step 1 of 1: thiamine phosphate synthase (EC 2.5.1.3). Genes: thiE (LOKO_02025, A0A0X8HEC3)
  2-(2-carboxy-4-methylthiazol-5-yl)ethyl phosphate + 4-amino-2-methyl-5-(diphosphooxymethyl)pyrimidine + 2 H(+) = thiamine phosphate + CO2 + diphosphate [RHEA:47848]
  4-methyl-5-(2-phosphooxyethyl)-thiazole + 4-amino-2-methyl-5-(diphosphooxymethyl)pyrimidine + H(+) = thiamine phosphate + diphosphate [RHEA:22328]
  2-[(2R,5Z)-2-carboxy-4-methylthiazol-5(2H)-ylidene]ethyl phosphate + 4-amino-2-methyl-5-(diphosphooxymethyl)pyrimidine + 2 H(+) = thiamine phosphate + CO2 + diphosphate [RHEA:47844]

Sub-pathway: thiamine diphosphate from thiamine phosphate
Step 1 of 1: thiamine-phosphate kinase (EC 2.7.4.16). Genes: thiL (LOKO_00745, A0A109UL26)
  thiamine phosphate + ATP = thiamine diphosphate + ADP [RHEA:15913]

Not placed at a step:
Member: tRNA uracil 4-sulfurtransferase (EC 2.8.1.4). Genes: thiI (LOKO_01964, A0A0X8HEA7)
  [ThiI sulfur-carrier protein]-S-sulfanyl-L-cysteine + a uridine in tRNA + 2 reduced [2Fe-2S]-[ferredoxin] + ATP + H(+) = [ThiI sulfur-carrier protein]-L-cysteine + a 4-thiouridine in tRNA + 2 oxidized [2Fe-2S]-[ferredoxin] + AMP + diphosphate [RHEA:24176]
  [ThiS sulfur-carrier protein]-C-terminal Gly-Gly-AMP + S-sulfanyl-L-cysteinyl-[cysteine desulfurase] + AH2 = [ThiS sulfur-carrier protein]-C-terminal-Gly-aminoethanethioate + L-cysteinyl-[cysteine desulfurase] + A + AMP + 2 H(+) [RHEA:43340]
Member: phosphomethylpyrimidine synthase (EC 4.1.99.17). Genes: thiC (LOKO_00602, A0A120JVN0)
  5-amino-1-(5-phospho-beta-D-ribosyl)imidazole + S-adenosyl-L-methionine = 4-amino-2-methyl-5-(phosphooxymethyl)pyrimidine + CO + 5'-deoxyadenosine + formate + L-methionine + 3 H(+) [RHEA:24840]
Member: thiazole synthase (EC 2.8.1.10). Genes: thiG (LOKO_03526, A0A0X8HH66)
  [ThiS sulfur-carrier protein]-C-terminal-Gly-aminoethanethioate + 2-iminoacetate + 1-deoxy-D-xylulose 5-phosphate = [ThiS sulfur-carrier protein]-C-terminal Gly-Gly + 2-[(2R,5Z)-2-carboxy-4-methylthiazol-5(2H)-ylidene]ethyl phosphate + 2 H2O + H(+) [RHEA:26297]
Member: aminopyrimidine aminohydrolase (EC 3.5.99.2). Genes: tenA_2 (LOKO_03718, A0A0X8HHK3)
  4-amino-5-aminomethyl-2-methylpyrimidine + H2O = 4-amino-5-hydroxymethyl-2-methylpyrimidine + NH4(+) [RHEA:31799]
  thiamine + H2O = 5-(2-hydroxyethyl)-4-methylthiazole + 4-amino-5-hydroxymethyl-2-methylpyrimidine + H(+) [RHEA:17509]
Other members. Genes: thiO_1 (LOKO_00596, A0A0X8HBP9), thiD (LOKO_03508, A0A0X8HH58)
